Organism: Glaesserella parasuis SH0165. Proteins placed by automatic annotation (unreviewed entries).

Sub-pathway: L-cysteine from L-serine
Step 1 of 2: serine O-acetyltransferase (EC 2.3.1.30). Genes: cysE (HAPS_1512, B8F6W6)
  L-serine + acetyl-CoA = O-acetyl-L-serine + CoA [RHEA:24560]
Step 2 of 2: cysteine synthase (EC 2.5.1.47). Genes: cysK (HAPS_1349, B8F6H7)
  O-acetyl-L-serine + hydrogen sulfide = L-cysteine + acetate [RHEA:14829]

Pathway: L-cysteine biosynthesis (amino-acid biosynthesis) in Glaesserella parasuis SH0165.
